One subsystem of EMBL GEMs Streptomyces zinciresistens K42, a genome-scale metabolic model of Streptomyces zinciresistens K42: 7 reactions and 10 genes.
The model file names no subsystems; reactions are grouped by the subsystem or pathway that their identifiers have in BiGG, VMH, KEGG or MetaCyc, so a group may be only a fragment of its pathway.

1. Alanine racemase, EC 5.1.1.1
   L-Alanine <=> D-Alanine  (cytosol)
   Genes: WP_007494720.1

2. L-alanine transaminase, EC 2.6.1.2
   2-Oxoglutarate + L-Alanine <=> L-Glutamate + Pyruvate  (cytosol)
   Genes: WP_007494534.1 or WP_007495985.1

3. Aspartate transaminase, EC 2.6.1.1
   2-Oxoglutarate + L-Aspartate <=> L-Glutamate + Oxaloacetate  (cytosol)
   Genes: WP_007491026.1 or WP_007494534.1

4. L-asparaginase, EC 3.5.1.38
   L-Asparagine + H2O => L-Aspartate + Ammonium  (cytosol)
   Genes: WP_007490700.1

5. Asparagine synthase (glutamine-hydrolysing), EC 6.3.5.4
   L-Aspartate + ATP + L-Glutamine + H2O => AMP + L-Asparagine + L-Glutamate + H+ + Diphosphate  (cytosol)
   Genes: WP_007493795.1 or WP_007498238.1 or WP_078508313.1

6. L-aspartate oxidase, EC 1.4.3.2
   L-Aspartate + H2O + O2 => Hydrogen peroxide + Ammonium + Oxaloacetate  (cytosol)
   Genes: WP_043732413.1

7. L-aspartase, EC 4.3.1.1
   L-Aspartate => Fumarate + Ammonium  (cytosol)
   Genes: WP_007496691.1

Genes: WP_007494720.1, WP_007494534.1, WP_007495985.1, WP_007490700.1, WP_007493795.1, WP_007498238.1, WP_078508313.1, WP_043732413.1, WP_007496691.1, WP_007491026.1

Subsystem: Alanine and Aspartate Metabolism